Upstream protein: Flt4
Organism: Mus musculus (translated from human by orthology)
Modification: phosphorylation
Evidence: text mining, prediction, high-throughput screens or automatic expansion of pathway diagrams; not curated as such by hand; the effect may be indirect
Protein name: Vascular endothelial growth factor receptor 3

Proteins and sites reported downstream:
- Cav1: Tyr14 [BEL-Large-Corpus; PMID 17348685]
- Flt1: Tyr1169 [Li2012]; Tyr1213 [Li2012]
- Kdr: Tyr949 [Li2012]; Tyr1212 [Li2012]
- Nos3: Ser1176 [REACH; PMID 22745786]